Organism: Lotus japonicus
Source: PlantRegMap (part 1 of 4)
Method: promoter scan with the factor's binding motif, no further support

Genes with the motif in their promoter (6216):
Lj0g3v0000139, Lj0g3v0000229, Lj0g3v0000289, Lj0g3v0000389, Lj0g3v0001539, Lj0g3v0001549, Lj0g3v0001569, Lj0g3v0001579, Lj0g3v0001649, Lj0g3v0001829, Lj0g3v0002019, Lj0g3v0002059, Lj0g3v0002169, Lj0g3v0002249, Lj0g3v0002439, Lj0g3v0002449, Lj0g3v0002549, Lj0g3v0002669, Lj0g3v0002679, Lj0g3v0002759, Lj0g3v0002959, Lj0g3v0002989, Lj0g3v0002999, Lj0g3v0003009, Lj0g3v0003029,
Lj0g3v0003049, Lj0g3v0003059, Lj0g3v0003089, Lj0g3v0003099, Lj0g3v0003109, Lj0g3v0003119, Lj0g3v0003129, Lj0g3v0003389, Lj0g3v0003399, Lj0g3v0003419, Lj0g3v0003509, Lj0g3v0003519, Lj0g3v0003539, Lj0g3v0003559, Lj0g3v0003579, Lj0g3v0003589, Lj0g3v0003619, Lj0g3v0003629, Lj0g3v0004399, Lj0g3v0004469, Lj0g3v0004709, Lj0g3v0004969, Lj0g3v0004999, Lj0g3v0005349, Lj0g3v0005459,
Lj0g3v0005509, Lj0g3v0005799, Lj0g3v0006329, Lj0g3v0006369, Lj0g3v0006559, Lj0g3v0006569, Lj0g3v0006579, Lj0g3v0006669, Lj0g3v0007119, Lj0g3v0007139, Lj0g3v0007319, Lj0g3v0007369, Lj0g3v0008219, Lj0g3v0008229, Lj0g3v0008259, Lj0g3v0008269, Lj0g3v0008369, Lj0g3v0008459, Lj0g3v0008729, Lj0g3v0008739, Lj0g3v0008749, Lj0g3v0009179, Lj0g3v0009319, Lj0g3v0009479, Lj0g3v0009749,
Lj0g3v0009769, Lj0g3v0009779, Lj0g3v0010329, Lj0g3v0010719, Lj0g3v0010839, Lj0g3v0010879, Lj0g3v0010939, Lj0g3v0010949, Lj0g3v0010989, Lj0g3v0010999, Lj0g3v0011189, Lj0g3v0011209, Lj0g3v0011249, Lj0g3v0011259, Lj0g3v0012329, Lj0g3v0012359, Lj0g3v0012799, Lj0g3v0013239, Lj0g3v0013829, Lj0g3v0013919, Lj0g3v0014099, Lj0g3v0014149, Lj0g3v0014189, Lj0g3v0014199, Lj0g3v0014209,
Lj0g3v0014229, Lj0g3v0014239, Lj0g3v0014319, Lj0g3v0014429, Lj0g3v0014469, Lj0g3v0014479, Lj0g3v0014519, Lj0g3v0014529, Lj0g3v0014569, Lj0g3v0014639, Lj0g3v0014669, Lj0g3v0014689, Lj0g3v0014899, Lj0g3v0015019, Lj0g3v0015049, Lj0g3v0015169, Lj0g3v0015479, Lj0g3v0015589, Lj0g3v0015799, Lj0g3v0016269, Lj0g3v0016299, Lj0g3v0016319, Lj0g3v0016329, Lj0g3v0016339, Lj0g3v0016449,
Lj0g3v0016819, Lj0g3v0016839, Lj0g3v0016849, Lj0g3v0016939, Lj0g3v0017079, Lj0g3v0017239, Lj0g3v0017299, Lj0g3v0017309, Lj0g3v0017319, Lj0g3v0017469, Lj0g3v0017579, Lj0g3v0017919, Lj0g3v0018259, Lj0g3v0018279, Lj0g3v0018429, Lj0g3v0018439, Lj0g3v0018869, Lj0g3v0018919, Lj0g3v0018929, Lj0g3v0018959, Lj0g3v0018969, Lj0g3v0019069, Lj0g3v0019169, Lj0g3v0019209, Lj0g3v0019459,
Lj0g3v0019539, Lj0g3v0019669, Lj0g3v0019679, Lj0g3v0019929, Lj0g3v0019939, Lj0g3v0020099, Lj0g3v0020159, Lj0g3v0020199, Lj0g3v0020269, Lj0g3v0020409, Lj0g3v0020439, Lj0g3v0020509, Lj0g3v0020549, Lj0g3v0020609, Lj0g3v0020889, Lj0g3v0020909, Lj0g3v0020969, Lj0g3v0021009, Lj0g3v0021299, Lj0g3v0021339, Lj0g3v0021359, Lj0g3v0021409, Lj0g3v0021459, Lj0g3v0021469, Lj0g3v0021609,
Lj0g3v0021649, Lj0g3v0022019, Lj0g3v0022129, Lj0g3v0022179, Lj0g3v0022559, Lj0g3v0022669, Lj0g3v0022829, Lj0g3v0022839, Lj0g3v0022859, Lj0g3v0022879, Lj0g3v0022889, Lj0g3v0022919, Lj0g3v0022969, Lj0g3v0022989, Lj0g3v0023099, Lj0g3v0023109, Lj0g3v0023209, Lj0g3v0023259, Lj0g3v0023269, Lj0g3v0023339, Lj0g3v0023429, Lj0g3v0023449, Lj0g3v0023469, Lj0g3v0023549, Lj0g3v0023979,
Lj0g3v0024009, Lj0g3v0024019, Lj0g3v0024039, Lj0g3v0024049, Lj0g3v0024059, Lj0g3v0024289, Lj0g3v0024319, Lj0g3v0024349, Lj0g3v0024419, Lj0g3v0024769, Lj0g3v0024789, Lj0g3v0024799, Lj0g3v0024839, Lj0g3v0026769, Lj0g3v0026859, Lj0g3v0026869, Lj0g3v0026899, Lj0g3v0026929, Lj0g3v0032149, Lj0g3v0032209, Lj0g3v0032269, Lj0g3v0032329, Lj0g3v0032359, Lj0g3v0032499, Lj0g3v0032509,
Lj0g3v0032559, Lj0g3v0032659, Lj0g3v0032679, Lj0g3v0032689, Lj0g3v0032769, Lj0g3v0032779, Lj0g3v0032989, Lj0g3v0033089, Lj0g3v0033479, Lj0g3v0033659, Lj0g3v0033729, Lj0g3v0033739, Lj0g3v0033749, Lj0g3v0034089, Lj0g3v0034109, Lj0g3v0034139, Lj0g3v0034389, Lj0g3v0034519, Lj0g3v0034529, Lj0g3v0034979, Lj0g3v0035139, Lj0g3v0035319, Lj0g3v0035349, Lj0g3v0035399, Lj0g3v0035409,
Lj0g3v0035489, Lj0g3v0035499, Lj0g3v0035509, Lj0g3v0035529, Lj0g3v0035539, Lj0g3v0035549, Lj0g3v0035569, Lj0g3v0036089, Lj0g3v0036129, Lj0g3v0036219, Lj0g3v0036259, Lj0g3v0036269, Lj0g3v0036279, Lj0g3v0036329, Lj0g3v0036519, Lj0g3v0036639, Lj0g3v0036869, Lj0g3v0036989, Lj0g3v0037069, Lj0g3v0037189, Lj0g3v0037289, Lj0g3v0037579, Lj0g3v0037739, Lj0g3v0037949, Lj0g3v0038019,
Lj0g3v0038229, Lj0g3v0038299, Lj0g3v0038579, Lj0g3v0039269, Lj0g3v0039309, Lj0g3v0039319, Lj0g3v0039329, Lj0g3v0039809, Lj0g3v0040299, Lj0g3v0040369, Lj0g3v0040429, Lj0g3v0040649, Lj0g3v0040899, Lj0g3v0040909, Lj0g3v0041089, Lj0g3v0041209, Lj0g3v0041349, Lj0g3v0041949, Lj0g3v0041969, Lj0g3v0042029, Lj0g3v0042229, Lj0g3v0042239, Lj0g3v0042269, Lj0g3v0042329, Lj0g3v0042339,
Lj0g3v0042479, Lj0g3v0042639, Lj0g3v0042709, Lj0g3v0042759, Lj0g3v0043039, Lj0g3v0043159, Lj0g3v0043179, Lj0g3v0043199, Lj0g3v0043349, Lj0g3v0043429, Lj0g3v0043459, Lj0g3v0043499, Lj0g3v0043509, Lj0g3v0043679, Lj0g3v0043689, Lj0g3v0043869, Lj0g3v0043889, Lj0g3v0043919, Lj0g3v0043989, Lj0g3v0044069, Lj0g3v0044149, Lj0g3v0044639, Lj0g3v0045039, Lj0g3v0045049, Lj0g3v0045209,
Lj0g3v0045289, Lj0g3v0045299, Lj0g3v0045419, Lj0g3v0045699, Lj0g3v0045719, Lj0g3v0045769, Lj0g3v0045889, Lj0g3v0045969, Lj0g3v0046229, Lj0g3v0046329, Lj0g3v0046339, Lj0g3v0046349, Lj0g3v0046559, Lj0g3v0046569, Lj0g3v0046579, Lj0g3v0046669, Lj0g3v0046719, Lj0g3v0046979, Lj0g3v0047059, Lj0g3v0047089, Lj0g3v0047099, Lj0g3v0047249, Lj0g3v0047259, Lj0g3v0047279, Lj0g3v0047289,
Lj0g3v0047349, Lj0g3v0047399, Lj0g3v0047409, Lj0g3v0047489, Lj0g3v0047649, Lj0g3v0047679, Lj0g3v0047859, Lj0g3v0047989, Lj0g3v0048009, Lj0g3v0048029, Lj0g3v0048069, Lj0g3v0048079, Lj0g3v0048099, Lj0g3v0048109, Lj0g3v0048279, Lj0g3v0048289, Lj0g3v0048309, Lj0g3v0048429, Lj0g3v0048449, Lj0g3v0048459, Lj0g3v0048469, Lj0g3v0048479, Lj0g3v0048579, Lj0g3v0048649, Lj0g3v0048849,
Lj0g3v0049149, Lj0g3v0049269, Lj0g3v0049379, Lj0g3v0049389, Lj0g3v0049469, Lj0g3v0049539, Lj0g3v0049749, Lj0g3v0049899, Lj0g3v0050019, Lj0g3v0050049, Lj0g3v0050059, Lj0g3v0050309, Lj0g3v0050479, Lj0g3v0050509, Lj0g3v0050519, Lj0g3v0050639, Lj0g3v0050659, Lj0g3v0054619, Lj0g3v0055019, Lj0g3v0055029, Lj0g3v0055139, Lj0g3v0055149, Lj0g3v0055159, Lj0g3v0055359, Lj0g3v0055459,
Lj0g3v0055489, Lj0g3v0055499, Lj0g3v0055519, Lj0g3v0055979, Lj0g3v0056429, Lj0g3v0056439, Lj0g3v0056449, Lj0g3v0056489, Lj0g3v0056499, Lj0g3v0056789, Lj0g3v0056799, Lj0g3v0057109, Lj0g3v0057119, Lj0g3v0057179, Lj0g3v0057419, Lj0g3v0057449, Lj0g3v0057629, Lj0g3v0057649, Lj0g3v0057739, Lj0g3v0057809, Lj0g3v0057829, Lj0g3v0058459, Lj0g3v0058519, Lj0g3v0058559, Lj0g3v0058709,
Lj0g3v0058859, Lj0g3v0058879, Lj0g3v0058939, Lj0g3v0059299, Lj0g3v0059309, Lj0g3v0059319, Lj0g3v0059339, Lj0g3v0059539, Lj0g3v0059689, Lj0g3v0059749, Lj0g3v0059779, Lj0g3v0059789, Lj0g3v0059799, Lj0g3v0059819, Lj0g3v0060259, Lj0g3v0060409, Lj0g3v0060519, Lj0g3v0060539, Lj0g3v0060579, Lj0g3v0060599, Lj0g3v0060639, Lj0g3v0060649, Lj0g3v0060669, Lj0g3v0060679, Lj0g3v0060829,
Lj0g3v0060919, Lj0g3v0060939, Lj0g3v0060989, Lj0g3v0061189, Lj0g3v0061379, Lj0g3v0061389, Lj0g3v0061399, Lj0g3v0061409, Lj0g3v0061419, Lj0g3v0061429, Lj0g3v0061479, Lj0g3v0061519, Lj0g3v0061609, Lj0g3v0061619, Lj0g3v0061639, Lj0g3v0061649, Lj0g3v0062599, Lj0g3v0062609, Lj0g3v0062969, Lj0g3v0063279, Lj0g3v0063659, Lj0g3v0063789, Lj0g3v0063809, Lj0g3v0063929, Lj0g3v0063949,
Lj0g3v0063989, Lj0g3v0064049, Lj0g3v0064129, Lj0g3v0064339, Lj0g3v0064749, Lj0g3v0064929, Lj0g3v0064939, Lj0g3v0064949, Lj0g3v0064959, Lj0g3v0065249, Lj0g3v0065269, Lj0g3v0065419, Lj0g3v0065489, Lj0g3v0065799, Lj0g3v0065959, Lj0g3v0066169, Lj0g3v0066249, Lj0g3v0066589, Lj0g3v0066599, Lj0g3v0066659, Lj0g3v0067059, Lj0g3v0067129, Lj0g3v0067179, Lj0g3v0067259, Lj0g3v0067289,
Lj0g3v0067409, Lj0g3v0067459, Lj0g3v0067479, Lj0g3v0067899, Lj0g3v0067949, Lj0g3v0068219, Lj0g3v0068249, Lj0g3v0068379, Lj0g3v0068389, Lj0g3v0068409, Lj0g3v0068419, Lj0g3v0068439, Lj0g3v0068449, Lj0g3v0068459, Lj0g3v0068509, Lj0g3v0068819, Lj0g3v0068919, Lj0g3v0068929, Lj0g3v0069039, Lj0g3v0069049, Lj0g3v0069109, Lj0g3v0069499, Lj0g3v0069649, Lj0g3v0069659, Lj0g3v0069689,
Lj0g3v0069759, Lj0g3v0069949, Lj0g3v0070229, Lj0g3v0070239, Lj0g3v0070359, Lj0g3v0070459, Lj0g3v0070489, Lj0g3v0070609, Lj0g3v0070729, Lj0g3v0070829, Lj0g3v0071119, Lj0g3v0071519, Lj0g3v0071529, Lj0g3v0071739, Lj0g3v0071809, Lj0g3v0071869, Lj0g3v0071949, Lj0g3v0072069, Lj0g3v0072139, Lj0g3v0072169, Lj0g3v0072289, Lj0g3v0072649, Lj0g3v0072709, Lj0g3v0072879, Lj0g3v0072969,
Lj0g3v0072989, Lj0g3v0073109, Lj0g3v0073119, Lj0g3v0073199, Lj0g3v0073229, Lj0g3v0073309, Lj0g3v0073449, Lj0g3v0074139, Lj0g3v0074809, Lj0g3v0075049, Lj0g3v0075219, Lj0g3v0075399, Lj0g3v0075409, Lj0g3v0075419, Lj0g3v0075599, Lj0g3v0075679, Lj0g3v0075719, Lj0g3v0075889, Lj0g3v0075919, Lj0g3v0076109, Lj0g3v0076419, Lj0g3v0076429, Lj0g3v0076659, Lj0g3v0076669, Lj0g3v0076679,
Lj0g3v0076699, Lj0g3v0076709, Lj0g3v0076729, Lj0g3v0076749, Lj0g3v0076969, Lj0g3v0077039, Lj0g3v0077109, Lj0g3v0077129, Lj0g3v0077449, Lj0g3v0077679, Lj0g3v0077759, Lj0g3v0077809, Lj0g3v0077919, Lj0g3v0078179, Lj0g3v0078359, Lj0g3v0078539, Lj0g3v0078579, Lj0g3v0078769, Lj0g3v0078789, Lj0g3v0078829, Lj0g3v0078899, Lj0g3v0079129, Lj0g3v0079399, Lj0g3v0079429, Lj0g3v0079459,
Lj0g3v0079479, Lj0g3v0079489, Lj0g3v0079559, Lj0g3v0079569, Lj0g3v0079639, Lj0g3v0080079, Lj0g3v0080179, Lj0g3v0080459, Lj0g3v0081269, Lj0g3v0081439, Lj0g3v0081449, Lj0g3v0081539, Lj0g3v0081599, Lj0g3v0081719, Lj0g3v0081749, Lj0g3v0081929, Lj0g3v0082189, Lj0g3v0082199, Lj0g3v0082229, Lj0g3v0082239, Lj0g3v0082469, Lj0g3v0082489, Lj0g3v0082519, Lj0g3v0082649, Lj0g3v0082659,
Lj0g3v0082679, Lj0g3v0082719, Lj0g3v0082759, Lj0g3v0082769, Lj0g3v0082829, Lj0g3v0082929, Lj0g3v0083009, Lj0g3v0083089, Lj0g3v0083099, Lj0g3v0083119, Lj0g3v0083149, Lj0g3v0083309, Lj0g3v0083439, Lj0g3v0083449, Lj0g3v0083629, Lj0g3v0083769, Lj0g3v0083849, Lj0g3v0083859, Lj0g3v0083879, Lj0g3v0084239, Lj0g3v0084359, Lj0g3v0084469, Lj0g3v0084519, Lj0g3v0084529, Lj0g3v0084649,
Lj0g3v0084699, Lj0g3v0084749, Lj0g3v0084939, Lj0g3v0085049, Lj0g3v0085109, Lj0g3v0085129, Lj0g3v0085139, Lj0g3v0085179, Lj0g3v0085249, Lj0g3v0085349, Lj0g3v0085569, Lj0g3v0085979, Lj0g3v0086279, Lj0g3v0086459, Lj0g3v0086609, Lj0g3v0086629, Lj0g3v0086759, Lj0g3v0086819, Lj0g3v0086929, Lj0g3v0086999, Lj0g3v0087069, Lj0g3v0087379, Lj0g3v0087599, Lj0g3v0087729, Lj0g3v0087779,
Lj0g3v0088099, Lj0g3v0088109, Lj0g3v0088319, Lj0g3v0088349, Lj0g3v0088379, Lj0g3v0088709, Lj0g3v0088929, Lj0g3v0089169, Lj0g3v0089389, Lj0g3v0089459, Lj0g3v0089629, Lj0g3v0089639, Lj0g3v0089729, Lj0g3v0089749, Lj0g3v0090019, Lj0g3v0090149, Lj0g3v0090389, Lj0g3v0090539, Lj0g3v0090559, Lj0g3v0090829, Lj0g3v0090909, Lj0g3v0090979, Lj0g3v0090999, Lj0g3v0091149, Lj0g3v0091189,
Lj0g3v0091229, Lj0g3v0091599, Lj0g3v0091689, Lj0g3v0092059, Lj0g3v0092119, Lj0g3v0092179, Lj0g3v0092249, Lj0g3v0092319, Lj0g3v0092469, Lj0g3v0093239, Lj0g3v0093249, Lj0g3v0093579, Lj0g3v0093669, Lj0g3v0093809, Lj0g3v0093939, Lj0g3v0093999, Lj0g3v0094089, Lj0g3v0094269, Lj0g3v0094279, Lj0g3v0094329, Lj0g3v0094339, Lj0g3v0094369, Lj0g3v0094679, Lj0g3v0094709, Lj0g3v0094719,
Lj0g3v0094729, Lj0g3v0094749, Lj0g3v0094769, Lj0g3v0094799, Lj0g3v0095129, Lj0g3v0095179, Lj0g3v0095409, Lj0g3v0095559, Lj0g3v0095569, Lj0g3v0095579, Lj0g3v0095709, Lj0g3v0096049, Lj0g3v0096319, Lj0g3v0096329, Lj0g3v0096339, Lj0g3v0096349, Lj0g3v0096359, Lj0g3v0096529, Lj0g3v0096549, Lj0g3v0096569, Lj0g3v0096819, Lj0g3v0096979, Lj0g3v0097019, Lj0g3v0097169, Lj0g3v0097289,
Lj0g3v0097459, Lj0g3v0097709, Lj0g3v0097759, Lj0g3v0097779, Lj0g3v0097889, Lj0g3v0098019, Lj0g3v0098039, Lj0g3v0098139, Lj0g3v0098159, Lj0g3v0098169, Lj0g3v0098379, Lj0g3v0098509, Lj0g3v0098549, Lj0g3v0098939, Lj0g3v0099019, Lj0g3v0099249, Lj0g3v0099299, Lj0g3v0099579, Lj0g3v0099629, Lj0g3v0099669, Lj0g3v0100499, Lj0g3v0100829, Lj0g3v0100929, Lj0g3v0101069, Lj0g3v0101399,
Lj0g3v0101619, Lj0g3v0101849, Lj0g3v0101929, Lj0g3v0101959, Lj0g3v0102089, Lj0g3v0102239, Lj0g3v0102269, Lj0g3v0102279, Lj0g3v0102309, Lj0g3v0102439, Lj0g3v0102569, Lj0g3v0102679, Lj0g3v0102689, Lj0g3v0102779, Lj0g3v0102789, Lj0g3v0102819, Lj0g3v0102829, Lj0g3v0102919, Lj0g3v0103009, Lj0g3v0103019, Lj0g3v0103609, Lj0g3v0103749, Lj0g3v0103759, Lj0g3v0103779, Lj0g3v0103849,
Lj0g3v0103919, Lj0g3v0103949, Lj0g3v0103999, Lj0g3v0104209, Lj0g3v0104319, Lj0g3v0104439, Lj0g3v0104609, Lj0g3v0104669, Lj0g3v0105379, Lj0g3v0105389, Lj0g3v0105499, Lj0g3v0105559, Lj0g3v0105569, Lj0g3v0105619, Lj0g3v0105699, Lj0g3v0105749, Lj0g3v0105959, Lj0g3v0105969, Lj0g3v0106269, Lj0g3v0106289, Lj0g3v0106309, Lj0g3v0106339, Lj0g3v0106839, Lj0g3v0107149, Lj0g3v0107339,
Lj0g3v0107559, Lj0g3v0107569, Lj0g3v0107659, Lj0g3v0107919, Lj0g3v0108489, Lj0g3v0109039, Lj0g3v0109499, Lj0g3v0109549, Lj0g3v0109559, Lj0g3v0109599, Lj0g3v0109609, Lj0g3v0109669, Lj0g3v0109799, Lj0g3v0109949, Lj0g3v0110109, Lj0g3v0110299, Lj0g3v0110309, Lj0g3v0110629, Lj0g3v0110949, Lj0g3v0110969, Lj0g3v0111069, Lj0g3v0111139, Lj0g3v0111169, Lj0g3v0111249, Lj0g3v0111349,
Lj0g3v0111449, Lj0g3v0111459, Lj0g3v0111499, Lj0g3v0111549, Lj0g3v0111749, Lj0g3v0111909, Lj0g3v0111919, Lj0g3v0111989, Lj0g3v0112219, Lj0g3v0112299, Lj0g3v0112439, Lj0g3v0112859, Lj0g3v0112899, Lj0g3v0112999, Lj0g3v0113039, Lj0g3v0113049, Lj0g3v0113059, Lj0g3v0113609, Lj0g3v0113719, Lj0g3v0114109, Lj0g3v0114349, Lj0g3v0114529, Lj0g3v0114579, Lj0g3v0114699, Lj0g3v0114729,
Lj0g3v0114769, Lj0g3v0114859, Lj0g3v0114999, Lj0g3v0115039, Lj0g3v0115139, Lj0g3v0115169, Lj0g3v0115359, Lj0g3v0115469, Lj0g3v0115569, Lj0g3v0115929, Lj0g3v0116129, Lj0g3v0116679, Lj0g3v0116709, Lj0g3v0116989, Lj0g3v0117049, Lj0g3v0117189, Lj0g3v0117549, Lj0g3v0117639, Lj0g3v0117679, Lj0g3v0117739, Lj0g3v0117969, Lj0g3v0118019, Lj0g3v0118109, Lj0g3v0118269, Lj0g3v0118319,
Lj0g3v0118599, Lj0g3v0118619, Lj0g3v0118659, Lj0g3v0119009, Lj0g3v0119059, Lj0g3v0119259, Lj0g3v0119289, Lj0g3v0119369, Lj0g3v0119469, Lj0g3v0119599, Lj0g3v0119689, Lj0g3v0119849, Lj0g3v0119909, Lj0g3v0120009, Lj0g3v0120139, Lj0g3v0120319, Lj0g3v0120399, Lj0g3v0120449, Lj0g3v0120759, Lj0g3v0120819, Lj0g3v0120839, Lj0g3v0120859, Lj0g3v0120919, Lj0g3v0120949, Lj0g3v0121029,
Lj0g3v0121039, Lj0g3v0121129, Lj0g3v0121509, Lj0g3v0121529, Lj0g3v0121619, Lj0g3v0121679, Lj0g3v0121699, Lj0g3v0122129, Lj0g3v0122289, Lj0g3v0122439, Lj0g3v0122649, Lj0g3v0122999, Lj0g3v0123009, Lj0g3v0123259, Lj0g3v0123339, Lj0g3v0123599, Lj0g3v0123609, Lj0g3v0123929, Lj0g3v0124049, Lj0g3v0124079, Lj0g3v0124329, Lj0g3v0124449, Lj0g3v0124489, Lj0g3v0124499, Lj0g3v0124509,
Lj0g3v0124529, Lj0g3v0124639, Lj0g3v0124809, Lj0g3v0124919, Lj0g3v0124949, Lj0g3v0125009, Lj0g3v0125019, Lj0g3v0125079, Lj0g3v0125259, Lj0g3v0125319, Lj0g3v0125589, Lj0g3v0125679, Lj0g3v0125829, Lj0g3v0125839, Lj0g3v0125849, Lj0g3v0126019, Lj0g3v0126309, Lj0g3v0126399, Lj0g3v0126439, Lj0g3v0126489, Lj0g3v0126559, Lj0g3v0126569, Lj0g3v0126899, Lj0g3v0126919, Lj0g3v0127149,
Lj0g3v0127309, Lj0g3v0127389, Lj0g3v0127419, Lj0g3v0127749, Lj0g3v0128139, Lj0g3v0128299, Lj0g3v0128359, Lj0g3v0128459, Lj0g3v0129469, Lj0g3v0129499, Lj0g3v0129579, Lj0g3v0129769, Lj0g3v0129899, Lj0g3v0130249, Lj0g3v0130419, Lj0g3v0130429, Lj0g3v0130459, Lj0g3v0130479, Lj0g3v0130599, Lj0g3v0130629, Lj0g3v0131259, Lj0g3v0131479, Lj0g3v0131569, Lj0g3v0131649, Lj0g3v0131659,
Lj0g3v0131669, Lj0g3v0131879, Lj0g3v0132169, Lj0g3v0132209, Lj0g3v0132919, Lj0g3v0132989, Lj0g3v0133099, Lj0g3v0133299, Lj0g3v0133609, Lj0g3v0133779, Lj0g3v0134159, Lj0g3v0134229, Lj0g3v0134359, Lj0g3v0134539, Lj0g3v0134909, Lj0g3v0134929, Lj0g3v0134969, Lj0g3v0134979, Lj0g3v0135109, Lj0g3v0135119, Lj0g3v0135139, Lj0g3v0135179, Lj0g3v0135219, Lj0g3v0135249, Lj0g3v0135389,
Lj0g3v0135529, Lj0g3v0135619, Lj0g3v0136399, Lj0g3v0136439, Lj0g3v0136609, Lj0g3v0136679, Lj0g3v0136859, Lj0g3v0136949, Lj0g3v0137109, Lj0g3v0137139, Lj0g3v0137289, Lj0g3v0137319, Lj0g3v0137429, Lj0g3v0137439, Lj0g3v0137459, Lj0g3v0137569, Lj0g3v0137659, Lj0g3v0137979, Lj0g3v0137999, Lj0g3v0138019, Lj0g3v0138169, Lj0g3v0138179, Lj0g3v0138469, Lj0g3v0138689, Lj0g3v0138849,
Lj0g3v0138929, Lj0g3v0139049, Lj0g3v0139179, Lj0g3v0139189, Lj0g3v0139269, Lj0g3v0139279, Lj0g3v0139359, Lj0g3v0139549, Lj0g3v0139569, Lj0g3v0139779, Lj0g3v0139879, Lj0g3v0140019, Lj0g3v0140059, Lj0g3v0140149, Lj0g3v0140339, Lj0g3v0140399, Lj0g3v0140469, Lj0g3v0140489, Lj0g3v0140499, Lj0g3v0140579, Lj0g3v0140589, Lj0g3v0140919, Lj0g3v0141029, Lj0g3v0141059, Lj0g3v0141079,
Lj0g3v0141089, Lj0g3v0141119, Lj0g3v0141159, Lj0g3v0141169, Lj0g3v0141249, Lj0g3v0141319, Lj0g3v0141369, Lj0g3v0141459, Lj0g3v0141479, Lj0g3v0141489, Lj0g3v0141759, Lj0g3v0141769, Lj0g3v0141779, Lj0g3v0142009, Lj0g3v0142119, Lj0g3v0142259, Lj0g3v0142409, Lj0g3v0142549, Lj0g3v0142779, Lj0g3v0142799, Lj0g3v0142829, Lj0g3v0142839, Lj0g3v0142979, Lj0g3v0143019, Lj0g3v0143029,
Lj0g3v0143329, Lj0g3v0143369, Lj0g3v0143429, Lj0g3v0143519, Lj0g3v0143629, Lj0g3v0143709, Lj0g3v0143719, Lj0g3v0143749, Lj0g3v0143809, Lj0g3v0143919, Lj0g3v0144449, Lj0g3v0144469, Lj0g3v0144809, Lj0g3v0144849, Lj0g3v0144899, Lj0g3v0145009, Lj0g3v0145289, Lj0g3v0145299, Lj0g3v0145489, Lj0g3v0145519, Lj0g3v0145549, Lj0g3v0145589, Lj0g3v0145809, Lj0g3v0146079, Lj0g3v0146089,
Lj0g3v0146149, Lj0g3v0146389, Lj0g3v0146439, Lj0g3v0146539, Lj0g3v0146589, Lj0g3v0146649, Lj0g3v0146849, Lj0g3v0146859, Lj0g3v0147039, Lj0g3v0147099, Lj0g3v0147219, Lj0g3v0147399, Lj0g3v0147699, Lj0g3v0147719, Lj0g3v0147749, Lj0g3v0148149, Lj0g3v0148259, Lj0g3v0148359, Lj0g3v0148409, Lj0g3v0148539, Lj0g3v0148609, Lj0g3v0148619, Lj0g3v0148929, Lj0g3v0148969, Lj0g3v0149119,
Lj0g3v0149419, Lj0g3v0149549, Lj0g3v0149559, Lj0g3v0149959, Lj0g3v0150009, Lj0g3v0150019, Lj0g3v0150079, Lj0g3v0150279, Lj0g3v0150299, Lj0g3v0150329, Lj0g3v0150479.2, Lj0g3v0150769, Lj0g3v0150819, Lj0g3v0150849, Lj0g3v0150949, Lj0g3v0151169, Lj0g3v0151179, Lj0g3v0151319, Lj0g3v0151639, Lj0g3v0151649, Lj0g3v0151699, Lj0g3v0151819, Lj0g3v0151969, Lj0g3v0151979, Lj0g3v0152039,
Lj0g3v0152209, Lj0g3v0152249, Lj0g3v0152279, Lj0g3v0152289, Lj0g3v0152329, Lj0g3v0152429, Lj0g3v0153159, Lj0g3v0153549, Lj0g3v0153659, Lj0g3v0153669, Lj0g3v0153689, Lj0g3v0153849, Lj0g3v0153949, Lj0g3v0153989, Lj0g3v0154029, Lj0g3v0154339, Lj0g3v0154669, Lj0g3v0154689, Lj0g3v0154919, Lj0g3v0154939, Lj0g3v0154969, Lj0g3v0155069, Lj0g3v0155159, Lj0g3v0155229, Lj0g3v0155399,
Lj0g3v0155409, Lj0g3v0155549, Lj0g3v0155689, Lj0g3v0155699, Lj0g3v0155729, Lj0g3v0155749, Lj0g3v0155849, Lj0g3v0155939, Lj0g3v0155969, Lj0g3v0155999, Lj0g3v0156189, Lj0g3v0156199, Lj0g3v0156279, Lj0g3v0156519, Lj0g3v0156569, Lj0g3v0156579, Lj0g3v0156589, Lj0g3v0156599, Lj0g3v0156849, Lj0g3v0156879, Lj0g3v0156889, Lj0g3v0156969, Lj0g3v0157139, Lj0g3v0157239, Lj0g3v0157299,
Lj0g3v0157379, Lj0g3v0157389, Lj0g3v0157409, Lj0g3v0157489, Lj0g3v0157609, Lj0g3v0158019, Lj0g3v0158059, Lj0g3v0158159, Lj0g3v0158299, Lj0g3v0158309, Lj0g3v0158409, Lj0g3v0158419, Lj0g3v0158429, Lj0g3v0158739, Lj0g3v0159019, Lj0g3v0159069, Lj0g3v0159119, Lj0g3v0159389, Lj0g3v0159749, Lj0g3v0159869, Lj0g3v0160109, Lj0g3v0160119, Lj0g3v0160149, Lj0g3v0160229, Lj0g3v0160449,
Lj0g3v0160469, Lj0g3v0160719, Lj0g3v0160819, Lj0g3v0161039, Lj0g3v0161059, Lj0g3v0161159, Lj0g3v0161229, Lj0g3v0161259, Lj0g3v0161479, Lj0g3v0161529, Lj0g3v0161539, Lj0g3v0161639, Lj0g3v0162039, Lj0g3v0162059, Lj0g3v0162079, Lj0g3v0162099, Lj0g3v0162219, Lj0g3v0162229, Lj0g3v0162409, Lj0g3v0162519, Lj0g3v0162599, Lj0g3v0162669, Lj0g3v0162749, Lj0g3v0163059, Lj0g3v0163119,
Lj0g3v0163269, Lj0g3v0163399, Lj0g3v0163409, Lj0g3v0163429, Lj0g3v0163439, Lj0g3v0163669, Lj0g3v0163719, Lj0g3v0163769, Lj0g3v0163919, Lj0g3v0163939, Lj0g3v0163949, Lj0g3v0163979, Lj0g3v0164019, Lj0g3v0164249, Lj0g3v0164279, Lj0g3v0164579, Lj0g3v0164689, Lj0g3v0164779, Lj0g3v0164829, Lj0g3v0165419, Lj0g3v0165429, Lj0g3v0165729, Lj0g3v0165739, Lj0g3v0165959, Lj0g3v0166529,
Lj0g3v0166999, Lj0g3v0167269, Lj0g3v0167409, Lj0g3v0167579, Lj0g3v0167739, Lj0g3v0167819, Lj0g3v0167859, Lj0g3v0167869, Lj0g3v0168019, Lj0g3v0168029, Lj0g3v0168169, Lj0g3v0168459, Lj0g3v0168569, Lj0g3v0168699, Lj0g3v0168969, Lj0g3v0169199, Lj0g3v0169229, Lj0g3v0169269, Lj0g3v0169389, Lj0g3v0169399, Lj0g3v0169459, Lj0g3v0169469, Lj0g3v0169549, Lj0g3v0169689, Lj0g3v0169739,
Lj0g3v0169789, Lj0g3v0169809, Lj0g3v0169869, Lj0g3v0169919, Lj0g3v0169999, Lj0g3v0170019, Lj0g3v0170039, Lj0g3v0170499, Lj0g3v0170699, Lj0g3v0170769, Lj0g3v0170879, Lj0g3v0171049, Lj0g3v0171099, Lj0g3v0171249, Lj0g3v0171259, Lj0g3v0171639, Lj0g3v0171689, Lj0g3v0172189, Lj0g3v0172379, Lj0g3v0172399, Lj0g3v0172559, Lj0g3v0172599, Lj0g3v0172639, Lj0g3v0172729, Lj0g3v0172769,
Lj0g3v0173229, Lj0g3v0173319, Lj0g3v0173339, Lj0g3v0173419, Lj0g3v0173499, Lj0g3v0173649, Lj0g3v0174089, Lj0g3v0174119, Lj0g3v0174519, Lj0g3v0174639, Lj0g3v0174709, Lj0g3v0174829, Lj0g3v0174889, Lj0g3v0174939, Lj0g3v0174949, Lj0g3v0175149, Lj0g3v0175179, Lj0g3v0175189, Lj0g3v0175269, Lj0g3v0175279, Lj0g3v0175549, Lj0g3v0175679, Lj0g3v0175769, Lj0g3v0175919, Lj0g3v0175949,
Lj0g3v0176349, Lj0g3v0176429, Lj0g3v0176659, Lj0g3v0176759, Lj0g3v0177609, Lj0g3v0177739, Lj0g3v0177769, Lj0g3v0178039, Lj0g3v0178209, Lj0g3v0178239, Lj0g3v0178279, Lj0g3v0178389, Lj0g3v0178609, Lj0g3v0178659, Lj0g3v0178679, Lj0g3v0178819, Lj0g3v0178949, Lj0g3v0178979, Lj0g3v0179009, Lj0g3v0179019, Lj0g3v0179159, Lj0g3v0179199, Lj0g3v0179279, Lj0g3v0179289, Lj0g3v0179449,
Lj0g3v0179689, Lj0g3v0179769, Lj0g3v0179889, Lj0g3v0179899, Lj0g3v0179969, Lj0g3v0179979, Lj0g3v0179989, Lj0g3v0180159, Lj0g3v0180409, Lj0g3v0180569, Lj0g3v0181099, Lj0g3v0181289, Lj0g3v0181329, Lj0g3v0181489, Lj0g3v0181679, Lj0g3v0181729, Lj0g3v0182029, Lj0g3v0182379, Lj0g3v0183559, Lj0g3v0183619, Lj0g3v0183699, Lj0g3v0183739, Lj0g3v0183909, Lj0g3v0184049, Lj0g3v0184969,
Lj0g3v0184999, Lj0g3v0185229, Lj0g3v0185259, Lj0g3v0185329, Lj0g3v0185419, Lj0g3v0185459, Lj0g3v0185479, Lj0g3v0185679, Lj0g3v0185749, Lj0g3v0185779, Lj0g3v0185869, Lj0g3v0186069, Lj0g3v0186079, Lj0g3v0186089, Lj0g3v0186249, Lj0g3v0186419, Lj0g3v0186789, Lj0g3v0186869, Lj0g3v0186889, Lj0g3v0186909, Lj0g3v0186919, Lj0g3v0187289, Lj0g3v0187329, Lj0g3v0187489, Lj0g3v0187509,
Lj0g3v0187609, Lj0g3v0187629, Lj0g3v0187639, Lj0g3v0187889, Lj0g3v0187929, Lj0g3v0188129, Lj0g3v0188149, Lj0g3v0188609, Lj0g3v0188689, Lj0g3v0188739, Lj0g3v0188759, Lj0g3v0189069, Lj0g3v0189199, Lj0g3v0189259, Lj0g3v0189469, Lj0g3v0189519, Lj0g3v0189529, Lj0g3v0189539, Lj0g3v0189569, Lj0g3v0189639, Lj0g3v0189779, Lj0g3v0189839, Lj0g3v0189849, Lj0g3v0189969, Lj0g3v0190009,
Lj0g3v0190349, Lj0g3v0190569, Lj0g3v0190589, Lj0g3v0190609, Lj0g3v0190759, Lj0g3v0190959, Lj0g3v0190979, Lj0g3v0191369, Lj0g3v0191379, Lj0g3v0191459, Lj0g3v0191519, Lj0g3v0191809, Lj0g3v0191999, Lj0g3v0192019, Lj0g3v0192099, Lj0g3v0192259, Lj0g3v0192299, Lj0g3v0192489, Lj0g3v0192599, Lj0g3v0192609, Lj0g3v0192629, Lj0g3v0193079, Lj0g3v0193089, Lj0g3v0193229, Lj0g3v0193409,
Lj0g3v0193489, Lj0g3v0193539, Lj0g3v0193549, Lj0g3v0193559, Lj0g3v0193569, Lj0g3v0193599, Lj0g3v0193629, Lj0g3v0193639, Lj0g3v0193669, Lj0g3v0193759, Lj0g3v0193819, Lj0g3v0193859, Lj0g3v0194349, Lj0g3v0194409, Lj0g3v0194449, Lj0g3v0194469, Lj0g3v0194659, Lj0g3v0194719, Lj0g3v0194779, Lj0g3v0195249, Lj0g3v0195419, Lj0g3v0195539, Lj0g3v0195669, Lj0g3v0195759, Lj0g3v0195929,
Lj0g3v0196009, Lj0g3v0196099, Lj0g3v0196249, Lj0g3v0196469, Lj0g3v0196529, Lj0g3v0196539, Lj0g3v0196599, Lj0g3v0196729, Lj0g3v0196779, Lj0g3v0197409, Lj0g3v0197849, Lj0g3v0198009, Lj0g3v0198019, Lj0g3v0198059, Lj0g3v0198269, Lj0g3v0198429, Lj0g3v0198439, Lj0g3v0198469, Lj0g3v0198479, Lj0g3v0198779, Lj0g3v0198949, Lj0g3v0198989, Lj0g3v0199279, Lj0g3v0199359, Lj0g3v0199479,
Lj0g3v0199509, Lj0g3v0199839, Lj0g3v0199889, Lj0g3v0199959, Lj0g3v0199969, Lj0g3v0199979, Lj0g3v0200019, Lj0g3v0200219, Lj0g3v0200319, Lj0g3v0200349, Lj0g3v0200399, Lj0g3v0200409, Lj0g3v0200439, Lj0g3v0200489, Lj0g3v0200659, Lj0g3v0200769, Lj0g3v0200869, Lj0g3v0200959, Lj0g3v0200989, Lj0g3v0201139, Lj0g3v0201159, Lj0g3v0201419, Lj0g3v0201679, Lj0g3v0202019, Lj0g3v0202139

Regulon: Lj1g3v3930420 targets
